Path2Models BMID000000141735: Arginine and proline metabolism
Organism: Theileria annulata strain Ankara
5 reactions and 3 genes.
The model assigns no subsystems; reactions are grouped by the KEGG pathway of their KEGG reaction, so a group may be only a fragment of its pathway. Arrows are two-way because the pipeline did not curate directions.

1. L-Proline,2-oxoglutarate:oxygen oxidoreductase (4-hydroxylating) (MNXR4440_i), EC 1.14.11.-, 1.14.11.2, 1.14.11.29
   CO(2) + succinate(2-) + trans-4-hydroxy-L-proline zwitterion ⇌ L-proline + 2-oxoglutarate + dioxygen  (intracellular)
   Genes: TA04445

2. L-glutamate:NAD+ oxidoreductase (deaminating) (MNXR32818_i), EC 1.4.1.2, 1.4.1.3, 1.4.1.4
   H2O + NAD(+) + L-glutamate ⇌ H(+) + NADH(2-) + NH4(+) + 2-oxoglutarate  (intracellular)
   Genes: TA11105 or TA12970

3. L-erythro-4-hydroxyglutamate:2-oxoglutarate aminotransferase (MNXR59766_i), EC 2.6.1.1, 2.6.1.23
   2-oxoglutarate + 4-hydroxy-L-glutamate(1-) ⇌ L-glutamate + D-4-hydroxy-2-oxoglutarate  (intracellular)
   Genes: TA12970

4. D-Aspartate:2-oxoglutarate aminotransferase (MNXR59767_i), EC 2.6.1.21
   4-hydroxy-L-glutamate(1-) + oxaloacetate ⇌ D-4-hydroxy-2-oxoglutarate + D-aspartate(1-)  (intracellular)
   Genes: TA12970

5. L-Glutamate:NADP+ oxidoreductase (deaminating) (MNXR33333_i), EC 1.4.1.13, 1.4.1.2, 1.4.1.3, 1.4.1.4
   H2O + NADP(+) + L-glutamate ⇌ H(+) + NH4(+) + 2-oxoglutarate + NADPH  (intracellular)
   Genes: TA11105 or TA12970